Protoheme biosynthesis in Paralcaligenes ureilyticus

Class: Porphyrin-containing compound metabolism. Proteins placed by automatic annotation (unreviewed entries).

Sub-pathway: protoheme from protoporphyrin-IX
Step 1 of 1: protoporphyrin ferrochelatase (EC 4.98.1.1); coproporphyrin ferrochelatase (EC 4.99.1.9). Genes: hemH (EDC26_11450, A0A4R3LT80)
  heme b + 2 H(+) = protoporphyrin IX + Fe(2+) [RHEA:22584]
  Fe-coproporphyrin III + 2 H(+) = coproporphyrin III + Fe(2+) [RHEA:49572]

Not placed at a step:
Other members. Genes: EDC26_11363 (A0A4R3LZ88)
